Pentose and glucuronate interconversions - Bacillus smithii
KEGG pathway bsm00040
Organism: Bacillus smithii (Prokaryotes > Bacteria > Bacilli > Bacillus)
Derived from the reference map by orthology, which does not show that the pathway is active here.
Class: Metabolism > Carbohydrate metabolism

[Reactions]
  UDP-glucose <=> UDP-glucuronate. UDP-glucose + H2O + 2 NAD+ <=> UDP-glucuronate + 2 NADH + 2 H+ (R00286, EC 1.1.1.22). Catalysed by UDPglucose 6-dehydrogenase: BSM4216_2126.
  Xylitol <=> D-Xylulose. Xylitol + NAD+ <=> D-Xylulose + NADH + H+ (R01896, EC 1.1.1.14). Catalysed by L-iditol 2-dehydrogenase: BSM4216_0316, BSM4216_0318.
  D-Xylulose <=> D-Xylulose 5-phosphate. ATP + D-Xylulose <=> ADP + D-Xylulose 5-phosphate (R01639, EC 2.7.1.17). Catalysed by xylulokinase: BSM4216_2137.
  D-Glucose 1-phosphate => UDP-glucose. UTP + D-Glucose 1-phosphate <=> Diphosphate + UDP-glucose (R00289, EC 2.7.7.9). Catalysed by UTP--glucose-1-phosphate uridylyltransferase: BSM4216_0663, BSM4216_1291, BSM4216_2127.
  L-Xylulose <=> L-Xylulose 1-phosphate. ATP + L-Xylulose <=> ADP + L-Xylulose 1-phosphate (R01902, EC 2.7.1.5). Catalysed by rhamnulokinase: BSM4216_0321.
  L-Xylulose 1-phosphate <=> Glycerone phosphate + Glycolaldehyde (R01785, EC 4.1.2.19). Catalysed by rhamnulose-1-phosphate aldolase: BSM4216_0323.
  D-Xylose <=> D-Xylulose (R01432, EC 5.3.1.5). Catalysed by xylose isomerase: BSM4216_2138.
  D-Ribulose 5-phosphate <=> D-Xylulose 5-phosphate (R01529, EC 5.1.3.1). Catalysed by ribulose-phosphate 3-epimerase: BSM4216_1534.
  L-Arabinose <=> L-Ribulose (R01761, EC 5.3.1.4). Catalysed by L-arabinose isomerase: BSM4216_0427.
  L-Ribulose 5-phosphate <=> D-Xylulose 5-phosphate (R05850, EC 5.1.3.4). Catalysed by L-ribulose-5-phosphate 4-epimerase: BSM4216_0426.

[Other genes on the map]
  BSM4216_2183: Aldehyde dehydrogenase
